# Oxidative phosphorylation - Shewanella inventionis
KEGG pathway sinv00190
Organism: Shewanella inventionis (Prokaryotes > Bacteria > other Gammaproteobacteria > Shewanella)
Projected from a reference pathway through KEGG orthologs, so not all of it need apply to this organism.
Class: Metabolism > Energy metabolism

## Reactions
* Succinate + Quinone => Fumarate + Hydroquinone. Quinone + Succinate <=> Hydroquinone + Fumarate (R02164, EC 1.3.5.1). Catalysed by succinate dehydrogenase flavoprotein subunit: K8B83_20965; succinate dehydrogenase flavoprotein subunit: sdhA (K8B83_11270); succinate dehydrogenase iron-sulfur subunit: K8B83_11275; succinate dehydrogenase cytochrome b subunit: sdhC (K8B83_11260); succinate dehydrogenase membrane anchor subunit: sdhD (K8B83_11265); succinate dehydrogenase iron-sulfur subunit: K8B83_20960; succinate dehydrogenase subunit C: K8B83_20970.

## Other genes on the map
* K8B83_17910: NAD(P)/FAD-dependent oxidoreductase [K03885; EC 1.6.5.9]
* petA (K8B83_05745): ubiquinol-cytochrome c reductase iron-sulfur subunit [K00411; EC 7.1.1.8]
* K8B83_05750: cytochrome bc complex cytochrome b subunit [K00412]
* K8B83_05755: cytochrome c1 [K00413]
* cyoE (K8B83_00625): heme o synthase [K02257; EC 2.5.1.141]
* K8B83_00600: cytochrome c oxidase subunit 3 [K02276; EC 7.1.1.9]
* ctaD (K8B83_00590): cytochrome c oxidase subunit I [K02274; EC 7.1.1.9]
* coxB (K8B83_00585): cytochrome c oxidase subunit II [K02275; EC 7.1.1.9]
* K8B83_00595: cytochrome c oxidase assembly protein [K02258]
* K8B83_00620: COX15/CtaA family protein [K02259; EC 1.17.99.9]
* ccoN (K8B83_12720): cytochrome-c oxidase, cbb3-type subunit I [K00404; EC 7.1.1.9]
* ccoO (K8B83_12725): cytochrome-c oxidase, cbb3-type subunit II [K00405]
* K8B83_12730: cbb3-type cytochrome c oxidase subunit 3 [K00407]
* ccoP (K8B83_12735): cytochrome-c oxidase, cbb3-type subunit III [K00406]
* K8B83_08880: cytochrome ubiquinol oxidase subunit I [K00425; EC 7.1.1.7]
* cydB (K8B83_08885): cytochrome d ubiquinol oxidase subunit II [K00426; EC 7.1.1.7]
* cydX (K8B83_08890): cytochrome bd-I oxidase subunit CydX [K00424; EC 7.1.1.7]
* atpA (K8B83_02085): F0F1 ATP synthase subunit alpha [K02111; EC 7.1.2.2, 7.2.2.1]
* atpD (K8B83_02075): F0F1 ATP synthase subunit beta [K02112; EC 7.1.2.2, 7.2.2.1]
* atpG (K8B83_02080): F0F1 ATP synthase subunit gamma [K02115]
* atpH (K8B83_02090): F0F1 ATP synthase subunit delta [K02113]
* atpC (K8B83_02070): F0F1 ATP synthase subunit epsilon [K02114]
* atpB (K8B83_02105): F0F1 ATP synthase subunit A [K02108]
* atpF (K8B83_02095): F0F1 ATP synthase subunit B [K02109]
* atpE (K8B83_02100): F0F1 ATP synthase subunit C [K02110]
* K8B83_04990: manganese-dependent inorganic pyrophosphatase [K15986; EC 3.6.1.1]
* ppk1 (K8B83_15145): polyphosphate kinase 1 [K00937; EC 2.7.4.1]

## Modules complete in this genome
* Cytochrome c oxidase, cbb3-type (M00156)
* Cytochrome bd ubiquinol oxidase (M00153)
* Succinate dehydrogenase, prokaryotes (M00149)
* Cytochrome bc1 complex respiratory unit (M00151)
* Cytochrome c oxidase, prokaryotes (M00155)
* F-type ATPase, prokaryotes and chloroplasts (M00157)
